Prephenate biosynthesis in Caballeronia arvi

Class: Metabolic intermediate biosynthesis. Proteins placed by automatic annotation (unreviewed entries).

Sub-pathway: prephenate from chorismate
Step 1 of 1: chorismate mutase (EC 5.4.99.5). Genes: AWB74_00788 (A0A158FMW9)
  chorismate = prephenate [RHEA:13897]
Step 1 of 1: chorismate mutase (EC 5.4.99.5); prephenate dehydratase (EC 4.2.1.51). Genes: AWB74_05291 (A0A158KAL8)
  chorismate = prephenate [RHEA:13897]
  prephenate + H(+) = 3-phenylpyruvate + CO2 + H2O [RHEA:21648]
